Ubiquinone biosynthesis in Plasmodium coatneyi

Class: Cofactor biosynthesis. Proteins placed by automatic annotation (unreviewed entries).

Member: 2-methoxy-6-polyprenyl-1,4-benzoquinol methylase (EC 2.1.1.201). Genes: PCOAH_00008400 (A0A1B1DV40)
  a 2-methoxy-6-(all-trans-polyprenyl)benzene-1,4-diol + S-adenosyl-L-methionine = a 5-methoxy-2-methyl-3-(all-trans-polyprenyl)benzene-1,4-diol + S-adenosyl-L-homocysteine + H(+) [RHEA:28286]
Member: 4-hydroxy-3-methoxy-5-polyprenylbenzoate decarboxylase (EC 4.1.1.130). Genes: PCOAH_00024380 (A0A1B1DZ54)
  a 4-hydroxy-3-methoxy-5-(all-trans-polyprenyl)benzoate + H(+) = a 2-methoxy-6-(all-trans-polyprenyl)phenol + CO2 [RHEA:81179]
